Lipoprotein biosynthesis (signal peptide cleavage) in Olleya namhaensis

Class: Protein modification. Proteins placed by automatic annotation (unreviewed entries).

Other members. Genes: lspA (SAMN05443431_101212, A0A1I3J1F7), lspA (SAMN05443431_11059, A0A1I3SFH9)
